Organism: Tropicibacter naphthalenivorans. Proteins placed by automatic annotation (unreviewed entries).

Sub-pathway: L-homoserine from L-aspartate
Step 1 of 3: aspartate kinase (EC 2.7.2.4). Genes: ask (TRN7648_00619, A0A0P1G299)
  L-aspartate + ATP = 4-phospho-L-aspartate + ADP [RHEA:23776]
Step 2 of 3: aspartate-semialdehyde dehydrogenase (EC 1.2.1.11). Genes: asd2 (TRN7648_00068, A0A0P1FZZ6)
  L-aspartate 4-semialdehyde + phosphate + NADP(+) = 4-phospho-L-aspartate + NADPH + H(+) [RHEA:24284]

Sub-pathway: O-acetyl-L-homoserine from L-homoserine
Step 1 of 1: homoserine O-acetyltransferase (EC 2.3.1.31). Genes: metA (TRN7648_01391, A0A0P1G6A7)
  L-homoserine + acetyl-CoA = O-acetyl-L-homoserine + CoA [RHEA:13701]

Not placed at a step:
Other members. Genes: hom (TRN7648_03477, A0A0P1GIX3)

Pathway: L-methionine biosynthesis via de novo pathway (amino-acid biosynthesis) in Tropicibacter naphthalenivorans.
